Pathway: Fatty acid elongation - Anopheles funestus (African malaria mosquito)
KEGG pathway afun00062
Organism: Anopheles funestus (African malaria mosquito) (Eukaryotes > Animals > Insects > Diptera)
Genes are placed on KEGG's reference pathway by orthology. The organism may not use every step.
Class: Metabolism > Lipid metabolism

## Fatty acid elongation in mitochondria (module M00085, complete in this genome)
(1) Acyl-CoA + Acetyl-CoA => 3-Oxoacyl-CoA. Acyl-CoA + Acetyl-CoA <=> CoA + 3-Oxoacyl-CoA (R00391, EC 2.3.1.16). Catalysed by acetyl-CoA acyltransferase 2: yip2 (125768874); acetyl-CoA acyltransferase: Mtpbeta (125770201).
(2) 3-Oxoacyl-CoA <=> (3S)-3-Hydroxyacyl-CoA. (3S)-3-Hydroxyacyl-CoA + NAD+ <=> 3-Oxoacyl-CoA + NADH + H+ (R01778, EC 1.1.1.211, 1.1.1.35). Catalysed by 3-hydroxyacyl-CoA dehydrogenase: 125770920; enoyl-CoA hydratase / long-chain 3-hydroxyacyl-CoA dehydrogenase: Mtpalpha (125761799).
(3) (3S)-3-Hydroxyacyl-CoA <=> trans-2,3-Dehydroacyl-CoA. (3S)-3-Hydroxyacyl-CoA <=> trans-2,3-Dehydroacyl-CoA + H2O (R02685, EC 4.2.1.17). Catalysed by enoyl-CoA hydratase: Echs1 (125770248); enoyl-CoA hydratase / long-chain 3-hydroxyacyl-CoA dehydrogenase: Mtpalpha.
(4) trans-2,3-Dehydroacyl-CoA => Acyl-CoA. Acyl-CoA + NADP+ <=> trans-2,3-Dehydroacyl-CoA + NADPH + H+ (R07162, EC 1.3.1.38). Catalysed by mitochondrial enoyl-[acyl-carrier protein] reductase / trans-2-enoyl-CoA reductase: 125770224.
(5) From the substrate of step 1: Butanoyl-CoA + Acetyl-CoA => 3-Oxohexanoyl-CoA. Acetyl-CoA + Butanoyl-CoA <=> CoA + 3-Oxohexanoyl-CoA (R01177, EC 2.3.1.16). Catalysed by acetyl-CoA acyltransferase 2: yip2; acetyl-CoA acyltransferase: Mtpbeta.
(6) 3-Oxohexanoyl-CoA <=> (S)-Hydroxyhexanoyl-CoA. (S)-Hydroxyhexanoyl-CoA + NAD+ <=> 3-Oxohexanoyl-CoA + NADH + H+ (R04748, EC 1.1.1.211, 1.1.1.35). Catalysed by 3-hydroxyacyl-CoA dehydrogenase: 125770920; enoyl-CoA hydratase / long-chain 3-hydroxyacyl-CoA dehydrogenase: Mtpalpha.
(7) (S)-Hydroxyhexanoyl-CoA <=> trans-Hex-2-enoyl-CoA. (S)-Hydroxyhexanoyl-CoA <=> trans-Hex-2-enoyl-CoA + H2O (R04749, EC 4.2.1.17). Catalysed by enoyl-CoA hydratase: Echs1; enoyl-CoA hydratase / long-chain 3-hydroxyacyl-CoA dehydrogenase: Mtpalpha.
(8) trans-Hex-2-enoyl-CoA => Hexanoyl-CoA. trans-Hex-2-enoyl-CoA + NADPH + H+ <=> Hexanoyl-CoA + NADP+ (R06985, EC 1.3.1.38). Catalysed by mitochondrial enoyl-[acyl-carrier protein] reductase / trans-2-enoyl-CoA reductase: 125770224.
(9) Hexanoyl-CoA + Acetyl-CoA => 3-Oxooctanoyl-CoA. Hexanoyl-CoA + Acetyl-CoA <=> CoA + 3-Oxooctanoyl-CoA (R04747, EC 2.3.1.16). Catalysed by acetyl-CoA acyltransferase 2: yip2; acetyl-CoA acyltransferase: Mtpbeta.
(10) 3-Oxooctanoyl-CoA <=> (S)-3-Hydroxyoctanoyl-CoA. (S)-3-Hydroxyoctanoyl-CoA + NAD+ <=> 3-Oxooctanoyl-CoA + NADH + H+ (R04745, EC 1.1.1.211, 1.1.1.35). Catalysed by 3-hydroxyacyl-CoA dehydrogenase: 125770920; enoyl-CoA hydratase / long-chain 3-hydroxyacyl-CoA dehydrogenase: Mtpalpha.
(11) (S)-3-Hydroxyoctanoyl-CoA <=> trans-Oct-2-enoyl-CoA. (S)-3-Hydroxyoctanoyl-CoA <=> trans-Oct-2-enoyl-CoA + H2O (R04746, EC 4.2.1.17). Catalysed by enoyl-CoA hydratase: Echs1; enoyl-CoA hydratase / long-chain 3-hydroxyacyl-CoA dehydrogenase: Mtpalpha.
(12) trans-Oct-2-enoyl-CoA => Octanoyl-CoA. Octanoyl-CoA + NADP+ <=> trans-Oct-2-enoyl-CoA + NADPH + H+ (R03776, EC 1.3.1.38). Catalysed by mitochondrial enoyl-[acyl-carrier protein] reductase / trans-2-enoyl-CoA reductase: 125770224.
(13) Octanoyl-CoA + Acetyl-CoA => 3-Oxodecanoyl-CoA. Octanoyl-CoA + Acetyl-CoA <=> CoA + 3-Oxodecanoyl-CoA (R03778, EC 2.3.1.16). Catalysed by acetyl-CoA acyltransferase 2: yip2; acetyl-CoA acyltransferase: Mtpbeta.
(14) 3-Oxodecanoyl-CoA <=> (S)-Hydroxydecanoyl-CoA. (S)-Hydroxydecanoyl-CoA + NAD+ <=> 3-Oxodecanoyl-CoA + NADH + H+ (R04743, EC 1.1.1.211, 1.1.1.35). Catalysed by 3-hydroxyacyl-CoA dehydrogenase: 125770920; enoyl-CoA hydratase / long-chain 3-hydroxyacyl-CoA dehydrogenase: Mtpalpha.
(15) (S)-Hydroxydecanoyl-CoA <=> trans-Dec-2-enoyl-CoA. (S)-Hydroxydecanoyl-CoA <=> trans-Dec-2-enoyl-CoA + H2O (R04744, EC 4.2.1.17). Catalysed by enoyl-CoA hydratase: Echs1; enoyl-CoA hydratase / long-chain 3-hydroxyacyl-CoA dehydrogenase: Mtpalpha.
(16) trans-Dec-2-enoyl-CoA => Decanoyl-CoA. Decanoyl-CoA + NADP+ <=> trans-Dec-2-enoyl-CoA + NADPH + H+ (R04753, EC 1.3.1.38). Catalysed by mitochondrial enoyl-[acyl-carrier protein] reductase / trans-2-enoyl-CoA reductase: 125770224.
(17) Decanoyl-CoA + Acetyl-CoA => 3-Oxododecanoyl-CoA. Decanoyl-CoA + Acetyl-CoA <=> CoA + 3-Oxododecanoyl-CoA (R04742, EC 2.3.1.16). Catalysed by acetyl-CoA acyltransferase 2: yip2; acetyl-CoA acyltransferase: Mtpbeta.
(18) 3-Oxododecanoyl-CoA <=> (S)-3-Hydroxydodecanoyl-CoA. (S)-3-Hydroxydodecanoyl-CoA + NAD+ <=> 3-Oxododecanoyl-CoA + NADH + H+ (R04741, EC 1.1.1.211, 1.1.1.35). Catalysed by 3-hydroxyacyl-CoA dehydrogenase: 125770920; enoyl-CoA hydratase / long-chain 3-hydroxyacyl-CoA dehydrogenase: Mtpalpha.
(19) (S)-3-Hydroxydodecanoyl-CoA <=> 2-trans-Dodecenoyl-CoA. (S)-3-Hydroxydodecanoyl-CoA <=> 2-trans-Dodecenoyl-CoA + H2O (R04170, EC 4.2.1.17). Catalysed by enoyl-CoA hydratase: Echs1; enoyl-CoA hydratase / long-chain 3-hydroxyacyl-CoA dehydrogenase: Mtpalpha.
(20) 2-trans-Dodecenoyl-CoA => Lauroyl-CoA. Lauroyl-CoA + NADP+ <=> 2-trans-Dodecenoyl-CoA + NADPH + H+ (R03856, EC 1.3.1.38). Catalysed by mitochondrial enoyl-[acyl-carrier protein] reductase / trans-2-enoyl-CoA reductase: 125770224.
(21) Lauroyl-CoA + Acetyl-CoA => 3-Oxotetradecanoyl-CoA. Lauroyl-CoA + Acetyl-CoA <=> CoA + 3-Oxotetradecanoyl-CoA (R03858, EC 2.3.1.16). Catalysed by acetyl-CoA acyltransferase 2: yip2; acetyl-CoA acyltransferase: Mtpbeta.
(22) 3-Oxotetradecanoyl-CoA <=> (S)-3-Hydroxytetradecanoyl-CoA. (S)-3-Hydroxytetradecanoyl-CoA + NAD+ <=> 3-Oxotetradecanoyl-CoA + NADH (R04739, EC 1.1.1.211, 1.1.1.35). Catalysed by 3-hydroxyacyl-CoA dehydrogenase: 125770920; enoyl-CoA hydratase / long-chain 3-hydroxyacyl-CoA dehydrogenase: Mtpalpha.
(23) (S)-3-Hydroxytetradecanoyl-CoA <=> trans-Tetradec-2-enoyl-CoA. (S)-3-Hydroxytetradecanoyl-CoA <=> trans-Tetradec-2-enoyl-CoA + H2O (R04740, EC 4.2.1.17). Catalysed by enoyl-CoA hydratase: Echs1; enoyl-CoA hydratase / long-chain 3-hydroxyacyl-CoA dehydrogenase: Mtpalpha.
(24) trans-Tetradec-2-enoyl-CoA => Tetradecanoyl-CoA. Tetradecanoyl-CoA + NADP+ <=> trans-Tetradec-2-enoyl-CoA + NADPH + H+ (R03989, EC 1.3.1.38). Catalysed by mitochondrial enoyl-[acyl-carrier protein] reductase / trans-2-enoyl-CoA reductase: 125770224.
(25) Tetradecanoyl-CoA + Acetyl-CoA => 3-Oxopalmitoyl-CoA. Tetradecanoyl-CoA + Acetyl-CoA <=> CoA + 3-Oxopalmitoyl-CoA (R03991, EC 2.3.1.16). Catalysed by acetyl-CoA acyltransferase 2: yip2; acetyl-CoA acyltransferase: Mtpbeta.
(26) 3-Oxopalmitoyl-CoA <=> (S)-3-Hydroxyhexadecanoyl-CoA. (S)-3-Hydroxyhexadecanoyl-CoA + NAD+ <=> 3-Oxopalmitoyl-CoA + NADH + H+ (R04737, EC 1.1.1.211, 1.1.1.35). Catalysed by 3-hydroxyacyl-CoA dehydrogenase: 125770920; enoyl-CoA hydratase / long-chain 3-hydroxyacyl-CoA dehydrogenase: Mtpalpha.
(27) (S)-3-Hydroxyhexadecanoyl-CoA <=> trans-Hexadec-2-enoyl-CoA. (S)-3-Hydroxyhexadecanoyl-CoA <=> trans-Hexadec-2-enoyl-CoA + H2O (R04738, EC 4.2.1.17). Catalysed by enoyl-CoA hydratase: Echs1; enoyl-CoA hydratase / long-chain 3-hydroxyacyl-CoA dehydrogenase: Mtpalpha.
(28) trans-Hexadec-2-enoyl-CoA => Palmitoyl-CoA. Palmitoyl-CoA + NADP+ <=> trans-Hexadec-2-enoyl-CoA + NADPH + H+ (R01278, EC 1.3.1.38). Catalysed by mitochondrial enoyl-[acyl-carrier protein] reductase / trans-2-enoyl-CoA reductase: 125770224.

## Further reactions
Palmitoyl-CoA => Hexadecanoic acid. Palmitoyl-CoA + H2O <=> CoA + Hexadecanoic acid (R01274, EC 3.1.2.22). Catalysed by palmitoyl-protein thioesterase: Ppt1 (125760977), Ppt2 (125762538).
Malonyl-CoA + Very-long-chain acyl-CoA => Very-long-chain 3-oxoacyl-CoA. Very-long-chain acyl-CoA + Malonyl-CoA <=> Very-long-chain 3-oxoacyl-CoA + CO2 + CoA (R10825, EC 2.3.1.199). Catalysed by elongation of very long chain fatty acids protein 6: Baldspot (125771705); elongation of very long chain fatty acids protein 4: 125767548; elongation of very long chain fatty acids protein 7: 125760813, 125760815, Elovl7 (125765332), sit (125766356), 125767990.
Very-long-chain 3-oxoacyl-CoA => Very-long-chain (3R)-3-hydroxyacyl-CoA. Very-long-chain (3R)-3-hydroxyacyl-CoA + NADP+ <=> Very-long-chain 3-oxoacyl-CoA + NADPH + H+ (R10826, EC 1.1.1.330). Catalysed by 17beta-estradiol 17-dehydrogenase / very-long-chain 3-oxoacyl-CoA reductase: spidey (125763884).
Very-long-chain (3R)-3-hydroxyacyl-CoA => Very-long-chain trans-2,3-dehydroacyl-CoA. Very-long-chain (3R)-3-hydroxyacyl-CoA <=> Very-long-chain trans-2,3-dehydroacyl-CoA + H2O (R10827, EC 4.2.1.134). Catalysed by very-long-chain (3R)-3-hydroxyacyl-CoA dehydratase: Hacd1 (125762740), 125762746.
Very-long-chain trans-2,3-dehydroacyl-CoA => Long-chain acyl-CoA. Very-long-chain acyl-CoA + NADP+ <=> Very-long-chain trans-2,3-dehydroacyl-CoA + NADPH + H+ (R10828, EC 1.3.1.93). Catalysed by very-long-chain enoyl-CoA reductase: Sc2 (125771110).

## Modules complete in this genome
Fatty acid elongation in endoplasmic reticulum (M00415)
Fatty acid elongation in mitochondria (M00085)
